L-tyrosine biosynthesis in Bacillus nakamurai

Class: Amino-acid biosynthesis. Proteins placed by automatic annotation (unreviewed entries).

Sub-pathway: (4-hydroxyphenyl)pyruvate from prephenate (NAD(+) route)
Step 1 of 1: prephenate dehydrogenase (EC 1.3.1.12). Genes: AXI58_11590 (A0A150F8U0)
  prephenate + NAD(+) = 3-(4-hydroxyphenyl)pyruvate + CO2 + NADH [RHEA:13869]
